Influenza A - Chroicocephalus ridibundus (black-headed gull)
KEGG pathway crid05164
Organism: Chroicocephalus ridibundus (black-headed gull) (Eukaryotes > Animals > Birds > other Neoaves)
Derived from the reference map by orthology, which does not show that the pathway is active here.
Only part of this genome's gene assignments is listed here.
Class: Human Diseases > Infectious disease: viral

Influenza is a contagious respiratory disease caused by influenza virus infection. Influenza A virus is responsible for both annual seasonal epidemics and periodic worldwide pandemics. Novel strains that cause pandemics arise from avian influenza virus by genetic reassortment among influenza viruses and two surface glycoproteins HA and NA form the basis of serologically distinct virus types. The innate immune system recognizes invaded virus through multiple mechanisms. Viral non-structural NS1 protein is a multifunctional virulence factor that interfere IFN-mediated antiviral response. It inhibits IFN production by blocking activation of transcription factors such as NF-kappa B and IRF3. NS1 further inhibits the activation of IFN-induced antiviral genes. PB1-F2 protein is another virulence factor that induce apoptosis of infected cells, which results in life-threatening bronchiolitis.

Interactions and regulation (reference wiring, genes placed by orthology):
* Key: -> activation, -| inhibition, => induced expression, =| repressed expression, --- binding, -+- dissociation, ..> indirect effect, -/- lost interaction, ... state change.
* DNAJB1 -| DNAJC3
* DNAJC3 -| EIF2AK2
* EIF2AK2 phosphorylates EIF2S1
* TRIM25 -> RIGI (ubiquitination)
* RIGI -> MAVS
* MAVS -> CHUK/IKBKB/IKBKG (indirect effect)
* MAVS -> TRAF3
* CHUK/IKBKB/IKBKG phosphorylates NFKBIB/NFKBIA
* NFKBIB/NFKBIA -+- NFKB1/RELA
* NFKB1/RELA => 134526614 [IL1B]; IL6; IL12A/IL12B/134515835 [IL12B]; 134518385 [CCL5]; 134508930 [IFNA]; 134508576 [IFNB]
* TRAF3 -> the complex of TBK1 + IKBKE
* TLR4 -> TICAM1
* TICAM1 -> CHUK/IKBKB/IKBKG (indirect effect)
* TLR3 -> TICAM1
* IFIH1 -> MAVS
* MYD88 -> IRAK4
* IRAK4 -> CHUK/IKBKB; CHUK
* CHUK is linked to IRF7 (relation type not given)
* IRF7 => 134508930 [IFNA]; 134508576 [IFNB]
* CHUK/IKBKB phosphorylates NFKBIB/NFKBIA
* CALCOCO2 -| TBK1
* 134508930 [IFNA] -> IFNAR1/IFNAR2
* IFNAR1/IFNAR2 --- JAK1/TYK2
* JAK1/TYK2 -> STAT1/STAT2 (phosphorylation)
* STAT1/STAT2 --- 134514575 [IRF9]
* 134514575 [IRF9] => 134520171 [MX]; ADAR; 134520695 [PML]/134521130 [PML]
* 134508576 [IFNB] -> IFNAR1/IFNAR2
* IFNG -> IFNGR1/IFNGR2
* IFNGR1/IFNGR2 --- JAK1/JAK2
* JAK1/JAK2 -> STAT1 (phosphorylation)
* SOCS3 -| STAT1/STAT2
* TNFSF10 -> TNFRSF10B
* TNFRSF10B -> the complex of FADD + TRADD
* the complex of FADD + TRADD -> CASP8
* CASP8 -> BID; CASP3
* BID -> BAK1
* 134518779 [CASP1] -> 134526614 [IL1B]; 134525036 [IL18] (indirect effect)
* PIK3R1 group (PIK3R1, PIK3R3, PIK3R2, PIK3CB, PIK3CA, PIK3CD) -> Phosphatidylinositol-3,4,5-trisphosphate
* Phosphatidylinositol-3,4,5-trisphosphate -> AKT2/AKT3/AKT1
* FASLG -> FAS
* FAS -> the complex of FADD + TRADD
* RSAD2 -| FDPS
* APAF1 -> CASP9
* CASP9 -> CASP3
* PRKCA -> RAF1 (indirect effect)
* RAF1 -> MAP2K1/MAP2K2 (phosphorylation)
* MAP2K1/MAP2K2 -> MAPK1 (phosphorylation)

Genes:
* FDPS (134525877): farnesyl diphosphate synthase [K00787; EC 2.5.1.1, 2.5.1.10]
* PIK3CB (134517495): phosphatidylinositol-4,5-bisphosphate 3-kinase catalytic subunit alpha/beta/delta [K00922; EC 2.7.1.153]
* PIK3CA (134517747): phosphatidylinositol-4,5-bisphosphate 3-kinase catalytic subunit alpha/beta/delta [K00922; EC 2.7.1.153]
* PIK3CD (134524147): phosphatidylinositol-4,5-bisphosphate 3-kinase catalytic subunit alpha/beta/delta [K00922; EC 2.7.1.153]
* RNASEL (134519876): ribonuclease L [K01165]
* 134508031: trypsin [K01312; EC 3.4.21.4]
* 134508033: trypsin [K01312; EC 3.4.21.4]
* 134509885: trypsin [K01312; EC 3.4.21.4]
* 134509900: trypsin [K01312; EC 3.4.21.4]
* 134524424: trypsin [K01312; EC 3.4.21.4]
* 134518779: caspase 1 [K01370; EC 3.4.22.36]
* APAF1 (134509999): apoptotic protease-activating factor [K02084]
* CDK6 (134510590): cyclin-dependent kinase 6 [K02091; EC 2.7.11.22]
* CASP3 (134515856): caspase 3 [K02187; EC 3.4.22.56]
* FADD (134515144): FAS-associated death domain protein [K02373]
* NFKB1 (134516316): nuclear factor NF-kappa-B p105 subunit [K02580]
* NFKBIB (134509559): NF-kappa-B inhibitor beta [K02581]
* PIK3R1 (134508201): phosphoinositide-3-kinase regulatory subunit alpha/beta/delta [K02649]
* PIK3R3 (134519972): phosphoinositide-3-kinase regulatory subunit alpha/beta/delta [K02649]
* PIK3R2 (134526425): phosphoinositide-3-kinase regulatory subunit alpha/beta/delta [K02649]
* PRKCA (134523572): classical protein kinase C alpha type [K02677; EC 2.7.11.13]
* 134523437: tumor necrosis factor receptor superfamily member 1A-like [K03158]
* TRADD (134515358): tumor necrosis factor receptor type 1-associated DEATH domain protein [K03171]
* TRAF3 (134514811): TNF receptor-associated factor 3 [K03174]
* EIF2S1 (134514272): translation initiation factor 2 subunit 1 [K03237]
* RAF1 (134521677): RAF proto-oncogene serine/threonine-protein kinase [K04366; EC 2.7.11.1]
* MAP2K1 (134520400): mitogen-activated protein kinase kinase 1 [K04368; EC 2.7.12.2]
* MAP2K2 (134526399): mitogen-activated protein kinase kinase 2 [K04369; EC 2.7.12.2]
* MAPK1 (134522686): mitogen-activated protein kinase 1/3 [K04371; EC 2.7.11.24]
* FASLG (134519760): (RefSeq) tumor necrosis factor ligand superfamily member 6 [K04389]
* FAS (134517745): (RefSeq) tumor necrosis factor receptor superfamily member 6 [K04390]
* CASP8 (134518269): caspase 8 [K04398; EC 3.4.22.61]
* CASP9 (134524291): caspase 9 [K04399; EC 3.4.22.62]
* JAK2 (134508160): Janus kinase 2 [K04447; EC 2.7.10.2]
* AKT2 (134509474): RAC serine/threonine-protein kinase [K04456; EC 2.7.11.1]
* AKT3 (134512983): RAC serine/threonine-protein kinase [K04456; EC 2.7.11.1]
* AKT1 (134514924): RAC serine/threonine-protein kinase [K04456; EC 2.7.11.1]
* CHUK (134517204): inhibitor of nuclear factor kappa-B kinase subunit alpha [K04467; EC 2.7.11.10]
* EP300 (134509873): E1A/CREB-binding protein [K04498; EC 2.3.1.48]
* CREBBP (134519195): E1A/CREB-binding protein [K04498; EC 2.3.1.48]
* 134526614: interleukin 1 beta [K04519]
* IFNG (134510804): interferon gamma [K04687]
* 134514575: interferon regulatory factor 9 [K04693]
* SOCS3 (134523193): (RefSeq) suppressor of cytokine signaling 3 [K04696]
* TNFSF10 (134517636): (RefSeq) tumor necrosis factor ligand superfamily member 10 isoform X1 [K04721]
* TNFRSF10B (134526553): (RefSeq) tumor necrosis factor receptor superfamily member 10B isoform X1 [K04722]
* BID (134526928): BH3 interacting domain death agonist [K04726]
* MYD88 (134511020): myeloid differentiation primary response protein MyD88 [K04729]
* IRAK4 (134510165): interleukin-1 receptor-associated kinase 4 [K04733; EC 2.7.11.1]
* NFKBIA (134515080): NF-kappa-B inhibitor alpha [K04734]
* RELA (134508086): transcription factor p65 [K04735]
* IFNAR1 (134520679): interferon receptor 1 [K05130]
* IFNAR2 (134520686): interferon receptor 2 [K05131]
* IFNGR1 (134513200): (RefSeq) interferon gamma receptor 1 [K05132]
* IFNGR2 (134520662): interferon gamma receptor 2 [K05133]
* TLR3 (134516459): (RefSeq) toll-like receptor 3 [K05401]
* IL6 (134510572): interleukin 6 [K05405]
* IL12A (134517882): interleukin 12A [K05406]
* TBK1 (134510130): TANK-binding kinase 1 [K05410; EC 2.7.11.10]
* 134508930: interferon alpha [K05414]
* 134508576: interferon beta [K05415]
* 134515835: interleukin 12B [K05425]
* IL12B (134522167): interleukin 12B [K05425]
* 134525036: interleukin 18 [K05482]
* ACTB (134520187): actin beta/gamma 1 [K05692]
* 134520498: actin beta/gamma 1 [K05692]
* ACTG1 (134523569): actin beta/gamma 1 [K05692]
* TICAM1 (134526321): toll-like receptor adapter molecule 1 [K05842]
* VDAC1 (134521981): voltage-dependent anion channel protein 1 [K05862]
* SLC25A4 (134516503): solute carrier family 25 (mitochondrial adenine nucleotide translocator), member 4/5/6/31 [K05863]
* SLC25A6 (134518221): solute carrier family 25 (mitochondrial adenine nucleotide translocator), member 4/5/6/31 [K05863]
* SLC25A5 (134520764): solute carrier family 25 (mitochondrial adenine nucleotide translocator), member 4/5/6/31 [K05863]
* IKBKB (134526705): inhibitor of nuclear factor kappa-B kinase subunit beta [K07209; EC 2.7.11.10]
* IKBKG (134509819): inhibitor of nuclear factor kappa-B kinase subunit gamma [K07210]
* IKBKE (134525655): inhibitor of nuclear factor kappa-B kinase subunit epsilon [K07211; EC 2.7.11.10]
* RAB11A (134521146): Ras-related protein Rab-11A [K07904]
* 134525813: Ras-related protein Rab-11A [K07904]
* RAB11B (134526495): Ras-related protein Rab-11B [K07905]
* CIITA (134520170): MHC class II transactivator [K08060; EC 2.7.11.1]
* IRF7 (134514379): interferon regulatory factor 7 [K09447]
* DNAJB1 (134509494): DnaJ homolog subfamily B member 1 [K09507]
* DNAJC3 (134516358): DnaJ homolog subfamily C member 3 [K09523]
* TMPRSS2 (134520166): transmembrane protease serine 2 [K09633; EC 3.4.21.122]
* TMPRSS4 (134524903): transmembrane protease serine 4 [K09635; EC 3.4.21.-]
* 134520695: protein PML-like [K10054; EC 2.3.2.-]
* 134521130: protein PML-like [K10054; EC 2.3.2.-]
* CCND3 (134525544): G1/S-specific cyclin-D3 [K10152]
* TLR4 (134523873): (RefSeq) toll-like receptor 4 [K10160]
* TRIM25 (134523506): (RefSeq) E3 ubiquitin\/ISG15 ligase TRIM25 [K10652; EC 2.3.2.27]
* JAK1 (134519805): Janus kinase 1 [K11217; EC 2.7.10.2]
* TYK2 (134507963): non-receptor tyrosine-protein kinase TYK2 [K11219; EC 2.7.10.2]
* STAT1 (134518117): signal transducer and activator of transcription 1 [K11220]
* STAT2 (134526786): signal transducer and activator of transcription 2 [K11221]
* 134518385: C-C motif chemokine 5 [K12499]
* RIGI (134509043): ATP-dependent RNA helicase DDX58 [K12646; EC 5.6.2.6]
* IFIH1 (134518468): interferon-induced helicase C domain-containing protein 1 [K12647; EC 5.6.2.6]
* MAVS (134516401): mitochondrial antiviral-signaling protein [K12648]
* NLRX1 (134525079): NLR family member X1 [K12653]
* 134509462: apoptosis-associated speck-like protein containing a CARD [K12799]
* ADAR (134525838): double-stranded RNA-specific adenosine deaminase [K12968; EC 3.5.4.37]
* BAK1 (134525559): Bcl-2 homologous antagonist/killer [K14021]
* NXF1 (134508090): nuclear RNA export factor [K14284]
* NXT2 (134520684): NTF2-related export protein 1/2 [K14285]
* XPO1 (134513975): exportin-1 [K14290]
* NUP98 (134512726): nuclear pore complex protein Nup98-Nup96 [K14297]
* RAE1 (134522339): mRNA export factor [K14298]
* 134509251: polyadenylate-binding protein 2 [K14396]
* PABPN1L (134514764): polyadenylate-binding protein 2 [K14396]
* CPSF4 (134520110): cleavage and polyadenylation specificity factor subunit 4 [K14404]
* CPSF4L (134523502): cleavage and polyadenylation specificity factor subunit 4 [K14404]
* 134520171: interferon-induced GTP-binding protein Mx [K14754]
* KPNA5 (134513284): importin subunit alpha-6/7 [K15042]
* KPNA6 (134525132): importin subunit alpha-6/7 [K15042]
* KPNA7 (134519528): importin subunit alpha-1/8 [K15043]
* KPNA2 (134523274): importin subunit alpha-1/8 [K15043]
* RSAD2 (134513949): radical S-adenosyl methionine domain-containing protein 2 [K15045]
* EIF2AK2 (134512927): eukaryotic translation initiation factor 2-alpha kinase 2 [K16195; EC 2.7.11.1]
* PRKCB (134519818): classical protein kinase C beta type [K19662; EC 2.7.11.13]
* CALCOCO2 (134524485): calcium-binding and coiled-coil domain-containing protein 2 [K21348]
* KPNA1 (134523849): importin subunit alpha-5 [K23940]
